Organism: Capsella grandiflora
Source: PlantRegMap
Method: promoter scan with the factor's binding motif, no further support

Genes with the motif in their promoter (1474):
Cagra.0001s0002 Cagra.0001s0007 Cagra.0001s0017 Cagra.0001s0018 Cagra.0003s0023 Cagra.0004s0002 Cagra.0004s0014 Cagra.0005s0005 Cagra.0007s0002 Cagra.0007s0003 Cagra.0007s0018 Cagra.0007s0033 Cagra.0007s0049 Cagra.0007s0058 Cagra.0007s0059 Cagra.0013s0007 Cagra.0022s0001 Cagra.0026s0017 Cagra.0026s0025 Cagra.0026s0027 Cagra.0026s0028 Cagra.0026s0029 Cagra.0026s0039 Cagra.0026s0051 Cagra.0026s0055
Cagra.0026s0060 Cagra.0026s0062 Cagra.0026s0066 Cagra.0027s0008 Cagra.0049s0002 Cagra.0050s0069 Cagra.0050s0109 Cagra.0050s0110 Cagra.0050s0137 Cagra.0053s0015 Cagra.0053s0019 Cagra.0064s0002 Cagra.0068s0010 Cagra.0068s0011 Cagra.0077s0002 Cagra.0077s0004 Cagra.0084s0042 Cagra.0084s0081 Cagra.0084s0093 Cagra.0086s0014 Cagra.0086s0041 Cagra.0086s0042 Cagra.0086s0053 Cagra.0086s0058 Cagra.0090s0004
Cagra.0090s0006 Cagra.0090s0013 Cagra.0094s0004 Cagra.0094s0005 Cagra.0094s0031 Cagra.0094s0035 Cagra.0096s0020 Cagra.0096s0032 Cagra.0104s0004 Cagra.0114s0019 Cagra.0114s0020 Cagra.0114s0031 Cagra.0114s0052 Cagra.0114s0077 Cagra.0120s0003 Cagra.0123s0001 Cagra.0133s0009 Cagra.0133s0030 Cagra.0133s0031 Cagra.0133s0082 Cagra.0133s0120 Cagra.0134s0017 Cagra.0147s0027 Cagra.0147s0067 Cagra.0147s0068
Cagra.0147s0073 Cagra.0154s0014 Cagra.0154s0035 Cagra.0154s0038 Cagra.0157s0008 Cagra.0158s0001 Cagra.0173s0004 Cagra.0173s0009 Cagra.0173s0013 Cagra.0179s0028 Cagra.0179s0041 Cagra.0179s0043 Cagra.0179s0044 Cagra.0193s0006 Cagra.0202s0016 Cagra.0202s0019 Cagra.0202s0038 Cagra.0202s0056 Cagra.0216s0014 Cagra.0216s0040 Cagra.0228s0035 Cagra.0228s0036 Cagra.0228s0043 Cagra.0239s0009 Cagra.0239s0013
Cagra.0239s0027 Cagra.0239s0042 Cagra.0239s0056 Cagra.0244s0008 Cagra.0248s0009 Cagra.0248s0049 Cagra.0248s0098 Cagra.0248s0099 Cagra.0248s0129 Cagra.0255s0021 Cagra.0255s0024 Cagra.0255s0040 Cagra.0268s0005 Cagra.0268s0015 Cagra.0277s0005 Cagra.0277s0033 Cagra.0301s0007 Cagra.0301s0012 Cagra.0301s0069 Cagra.0301s0076 Cagra.0301s0077 Cagra.0301s0080 Cagra.0301s0086 Cagra.0301s0087 Cagra.0301s0099
Cagra.0306s0003 Cagra.0316s0023 Cagra.0316s0024 Cagra.0316s0028 Cagra.0316s0037 Cagra.0316s0050 Cagra.0316s0058 Cagra.0316s0062 Cagra.0316s0066 Cagra.0316s0068 Cagra.0334s0012 Cagra.0334s0015 Cagra.0334s0033 Cagra.0338s0008 Cagra.0342s0021 Cagra.0342s0045 Cagra.0342s0056 Cagra.0342s0059 Cagra.0352s0007 Cagra.0352s0012 Cagra.0352s0015 Cagra.0352s0027 Cagra.0352s0031 Cagra.0380s0019 Cagra.0380s0020
Cagra.0380s0026 Cagra.0380s0030 Cagra.0402s0008 Cagra.0402s0026 Cagra.0402s0028 Cagra.0402s0043 Cagra.0402s0044 Cagra.0402s0048 Cagra.0402s0063 Cagra.0406s0006 Cagra.0430s0012 Cagra.0430s0017 Cagra.0430s0038 Cagra.0430s0045 Cagra.0434s0032 Cagra.0447s0003 Cagra.0448s0025 Cagra.0448s0034 Cagra.0448s0035 Cagra.0448s0056 Cagra.0450s0017 Cagra.0450s0023 Cagra.0450s0029 Cagra.0450s0031 Cagra.0455s0004
Cagra.0484s0001 Cagra.0487s0010 Cagra.0487s0018 Cagra.0495s0014 Cagra.0495s0035 Cagra.0495s0053 Cagra.0501s0005 Cagra.0503s0001 Cagra.0509s0001 Cagra.0534s0016 Cagra.0534s0024 Cagra.0534s0029 Cagra.0534s0049 Cagra.0535s0004 Cagra.0535s0009 Cagra.0537s0022 Cagra.0541s0001 Cagra.0541s0002 Cagra.0542s0008 Cagra.0542s0013 Cagra.0542s0020 Cagra.0542s0025 Cagra.0549s0001 Cagra.0551s0031 Cagra.0551s0032
Cagra.0551s0035 Cagra.0551s0036 Cagra.0551s0060 Cagra.0551s0062 Cagra.0551s0063 Cagra.0558s0006 Cagra.0562s0014 Cagra.0566s0002 Cagra.0566s0006 Cagra.0568s0003 Cagra.0568s0004 Cagra.0568s0013 Cagra.0568s0025 Cagra.0568s0026 Cagra.0568s0027 Cagra.0568s0032 Cagra.0568s0033 Cagra.0568s0043 Cagra.0568s0048 Cagra.0568s0056 Cagra.0568s0065 Cagra.0568s0130 Cagra.0568s0154 Cagra.0568s0156 Cagra.0568s0178
Cagra.0568s0180 Cagra.0568s0181 Cagra.0568s0192 Cagra.0568s0195 Cagra.0568s0205 Cagra.0568s0206 Cagra.0568s0209 Cagra.0569s0021 Cagra.0569s0031 Cagra.0569s0032 Cagra.0570s0001 Cagra.0570s0015 Cagra.0570s0037 Cagra.0578s0042 Cagra.0578s0057 Cagra.0578s0074 Cagra.0578s0075 Cagra.0578s0076 Cagra.0578s0080 Cagra.0578s0083 Cagra.0578s0091 Cagra.0594s0002 Cagra.0596s0011 Cagra.0596s0014 Cagra.0605s0007
Cagra.0605s0012 Cagra.0605s0014 Cagra.0605s0095 Cagra.0605s0096 Cagra.0609s0004 Cagra.0612s0049 Cagra.0612s0056 Cagra.0618s0001 Cagra.0618s0002 Cagra.0622s0006 Cagra.0622s0010 Cagra.0628s0005 Cagra.0629s0005 Cagra.0629s0012 Cagra.0629s0019 Cagra.0631s0002 Cagra.0635s0001 Cagra.0635s0005 Cagra.0635s0014 Cagra.0635s0030 Cagra.0635s0034 Cagra.0645s0016 Cagra.0645s0033 Cagra.0650s0004 Cagra.0664s0004
Cagra.0664s0040 Cagra.0664s0056 Cagra.0664s0061 Cagra.0664s0072 Cagra.0666s0028 Cagra.0682s0004 Cagra.0682s0007 Cagra.0684s0018 Cagra.0686s0013 Cagra.0686s0018 Cagra.0686s0023 Cagra.0686s0039 Cagra.0686s0041 Cagra.0686s0064 Cagra.0686s0077 Cagra.0686s0088 Cagra.0690s0008 Cagra.0690s0009 Cagra.0690s0045 Cagra.0690s0055 Cagra.0691s0006 Cagra.0698s0001 Cagra.0701s0015 Cagra.0712s0011 Cagra.0712s0014
Cagra.0712s0016 Cagra.0712s0037 Cagra.0716s0017 Cagra.0716s0019 Cagra.0716s0025 Cagra.0716s0033 Cagra.0716s0070 Cagra.0716s0071 Cagra.0716s0087 Cagra.0716s0090 Cagra.0736s0001 Cagra.0736s0018 Cagra.0751s0015 Cagra.0757s0003 Cagra.0775s0004 Cagra.0779s0001 Cagra.0787s0011 Cagra.0796s0006 Cagra.0799s0006 Cagra.0799s0007 Cagra.0799s0010 Cagra.0799s0021 Cagra.0799s0046 Cagra.0799s0052 Cagra.0799s0068
Cagra.0799s0072 Cagra.0799s0073 Cagra.0802s0009 Cagra.0805s0006 Cagra.0807s0012 Cagra.0807s0014 Cagra.0807s0021 Cagra.0807s0022 Cagra.0807s0025 Cagra.0812s0019 Cagra.0812s0024 Cagra.0824s0012 Cagra.0824s0024 Cagra.0824s0029 Cagra.0824s0073 Cagra.0824s0085 Cagra.0824s0086 Cagra.0824s0098 Cagra.0834s0002 Cagra.0834s0009 Cagra.0834s0013 Cagra.0834s0017 Cagra.0834s0021 Cagra.0834s0040 Cagra.0834s0042
Cagra.0844s0035 Cagra.0844s0036 Cagra.0844s0047 Cagra.0846s0025 Cagra.0853s0003 Cagra.0853s0005 Cagra.0860s0008 Cagra.0860s0029 Cagra.0876s0018 Cagra.0876s0042 Cagra.0887s0003 Cagra.0887s0006 Cagra.0888s0032 Cagra.0888s0035 Cagra.0891s0011 Cagra.0891s0026 Cagra.0891s0034 Cagra.0891s0045 Cagra.0891s0050 Cagra.0891s0073 Cagra.0891s0083 Cagra.0894s0008 Cagra.0897s0006 Cagra.0897s0013 Cagra.0897s0017
Cagra.0897s0031 Cagra.0897s0039 Cagra.0897s0050 Cagra.0897s0051 Cagra.0897s0064 Cagra.0897s0095 Cagra.0906s0017 Cagra.0909s0015 Cagra.0909s0028 Cagra.0914s0017 Cagra.0917s0011 Cagra.0917s0024 Cagra.0917s0027 Cagra.0917s0028 Cagra.0917s0045 Cagra.0917s0065 Cagra.0917s0070 Cagra.0917s0082 Cagra.0922s0011 Cagra.0925s0003 Cagra.0925s0028 Cagra.0925s0051 Cagra.0925s0073 Cagra.0925s0076 Cagra.0926s0002
Cagra.0926s0008 Cagra.0926s0019 Cagra.0926s0043 Cagra.0926s0048 Cagra.0926s0053 Cagra.0926s0077 Cagra.0926s0099 Cagra.0926s0102 Cagra.0926s0107 Cagra.0926s0108 Cagra.0932s0001 Cagra.0932s0007 Cagra.0943s0003 Cagra.0946s0010 Cagra.0946s0027 Cagra.0946s0031 Cagra.0946s0035 Cagra.0946s0036 Cagra.0946s0038 Cagra.0952s0001 Cagra.0952s0013 Cagra.0952s0014 Cagra.0993s0006 Cagra.0993s0007 Cagra.0993s0069
Cagra.0993s0071 Cagra.0993s0116 Cagra.0998s0001 Cagra.0998s0007 Cagra.0998s0008 Cagra.0998s0010 Cagra.0998s0014 Cagra.10066s0001 Cagra.1013s0011 Cagra.1013s0041 Cagra.1013s0063 Cagra.1013s0065 Cagra.1013s0066 Cagra.10198s0005 Cagra.10260s0001 Cagra.10277s0008 Cagra.10293s0004 Cagra.10304s0019 Cagra.1033s0006 Cagra.1036s0021 Cagra.10421s0005 Cagra.10427s0014 Cagra.10427s0036 Cagra.1043s0008 Cagra.1043s0026
Cagra.1043s0039 Cagra.10510s0009 Cagra.10519s0001 Cagra.1062s0002 Cagra.1062s0017 Cagra.1062s0043 Cagra.1062s0044 Cagra.1062s0045 Cagra.10643s0001 Cagra.10664s0001 Cagra.10733s0002 Cagra.10745s0003 Cagra.10750s0002 Cagra.1078s0005 Cagra.1080s0001 Cagra.10834s0004 Cagra.1085s0009 Cagra.1085s0039 Cagra.1085s0050 Cagra.1085s0062 Cagra.1085s0063 Cagra.1085s0071 Cagra.1085s0078 Cagra.1085s0086 Cagra.1100s0006
Cagra.11017s0002 Cagra.1103s0009 Cagra.1105s0003 Cagra.1105s0006 Cagra.1111s0013 Cagra.1113s0002 Cagra.1113s0006 Cagra.11146s0001 Cagra.11216s0008 Cagra.1125s0002 Cagra.1125s0012 Cagra.1125s0016 Cagra.1131s0001 Cagra.1131s0005 Cagra.1131s0019 Cagra.1148s0012 Cagra.1148s0013 Cagra.1150s0003 Cagra.11546s0008 Cagra.11603s0002 Cagra.11649s0003 Cagra.1183s0005 Cagra.1189s0001 Cagra.1189s0008 Cagra.1189s0009
Cagra.1189s0048 Cagra.1189s0053 Cagra.1192s0001 Cagra.1194s0015 Cagra.1194s0017 Cagra.1194s0073 Cagra.1195s0024 Cagra.1202s0011 Cagra.12076s0007 Cagra.1211s0006 Cagra.1216s0007 Cagra.1216s0010 Cagra.12170s0001 Cagra.12196s0003 Cagra.12196s0004 Cagra.12206s0002 Cagra.12206s0004 Cagra.12206s0009 Cagra.1220s0005 Cagra.1225s0001 Cagra.1225s0012 Cagra.1225s0014 Cagra.1225s0026 Cagra.1225s0028 Cagra.1225s0049
Cagra.1225s0075 Cagra.1225s0087 Cagra.1226s0003 Cagra.1226s0031 Cagra.1226s0038 Cagra.1226s0053 Cagra.1226s0059 Cagra.1226s0060 Cagra.1226s0063 Cagra.1226s0071 Cagra.1226s0090 Cagra.1226s0099 Cagra.1232s0011 Cagra.1246s0001 Cagra.12495s0001 Cagra.12501s0002 Cagra.12501s0003 Cagra.12518s0001 Cagra.1261s0001 Cagra.1261s0003 Cagra.1261s0009 Cagra.1261s0015 Cagra.1261s0023 Cagra.1264s0011 Cagra.1268s0021
Cagra.1268s0022 Cagra.1268s0055 Cagra.1268s0056 Cagra.12696s0001 Cagra.1279s0001 Cagra.12801s0002 Cagra.12978s0004 Cagra.1300s0008 Cagra.1300s0009 Cagra.1301s0005 Cagra.13036s0001 Cagra.1305s0009 Cagra.1305s0011 Cagra.13063s0003 Cagra.13099s0001 Cagra.13099s0002 Cagra.13170s0002 Cagra.1317s0010 Cagra.1317s0034 Cagra.13237s0002 Cagra.1329s0004 Cagra.13339s0001 Cagra.13389s0001 Cagra.13424s0005 Cagra.13458s0001
Cagra.13489s0002 Cagra.13596s0008 Cagra.1360s0005 Cagra.13611s0002 Cagra.13611s0003 Cagra.1364s0010 Cagra.1365s0023 Cagra.1365s0113 Cagra.1365s0117 Cagra.1365s0120 Cagra.1372s0003 Cagra.1372s0012 Cagra.1372s0021 Cagra.1372s0025 Cagra.13749s0003 Cagra.13766s0001 Cagra.1378s0003 Cagra.1383s0026 Cagra.1383s0035 Cagra.1383s0042 Cagra.1383s0043 Cagra.1383s0045 Cagra.1383s0062 Cagra.1383s0064 Cagra.1383s0080
Cagra.13895s0003 Cagra.1390s0017 Cagra.1390s0027 Cagra.13923s0003 Cagra.13923s0005 Cagra.14002s0005 Cagra.14142s0003 Cagra.1415s0012 Cagra.1424s0003 Cagra.14254s0004 Cagra.1429s0002 Cagra.1429s0004 Cagra.14303s0001 Cagra.14397s0001 Cagra.14419s0001 Cagra.1443s0009 Cagra.14513s0001 Cagra.1451s0003 Cagra.1451s0018 Cagra.1456s0002 Cagra.1472s0006 Cagra.1472s0007 Cagra.1475s0004 Cagra.14794s0001 Cagra.14813s0004
Cagra.14873s0001 Cagra.14900s0004 Cagra.15036s0027 Cagra.15036s0040 Cagra.1504s0016 Cagra.1504s0063 Cagra.1504s0066 Cagra.1504s0070 Cagra.1508s0018 Cagra.1508s0019 Cagra.1508s0022 Cagra.1508s0025 Cagra.1508s0053 Cagra.1508s0055 Cagra.1508s0097 Cagra.1508s0098 Cagra.1508s0136 Cagra.1508s0138 Cagra.1508s0141 Cagra.1508s0142 Cagra.1508s0154 Cagra.1508s0168 Cagra.1511s0009 Cagra.15150s0006 Cagra.15158s0006
Cagra.1517s0003 Cagra.1517s0004 Cagra.15193s0001 Cagra.15225s0006 Cagra.1525s0003 Cagra.1533s0005 Cagra.15463s0004 Cagra.15490s0001 Cagra.1549s0005 Cagra.1561s0040 Cagra.1561s0046 Cagra.1561s0047 Cagra.1561s0053 Cagra.1561s0054 Cagra.1561s0059 Cagra.1561s0060 Cagra.1561s0061 Cagra.1561s0064 Cagra.1561s0067 Cagra.1561s0068 Cagra.1562s0020 Cagra.15650s0001 Cagra.1569s0023 Cagra.15822s0015 Cagra.1582s0011
Cagra.15955s0001 Cagra.1595s0016 Cagra.1597s0011 Cagra.1597s0012 Cagra.1597s0014 Cagra.16070s0002 Cagra.16136s0003 Cagra.1613s0004 Cagra.1618s0016 Cagra.16192s0001 Cagra.16217s0002 Cagra.16219s0004 Cagra.1626s0015 Cagra.1626s0016 Cagra.1626s0017 Cagra.1626s0022 Cagra.1626s0053 Cagra.1629s0049 Cagra.1629s0056 Cagra.1629s0064 Cagra.1629s0076 Cagra.1629s0082 Cagra.16341s0001 Cagra.1636s0015 Cagra.1637s0006
Cagra.1637s0007 Cagra.1642s0061 Cagra.1642s0064 Cagra.1642s0066 Cagra.1642s0076 Cagra.1642s0077 Cagra.1642s0083 Cagra.1642s0096 Cagra.1642s0106 Cagra.16435s0017 Cagra.16435s0019 Cagra.16435s0020 Cagra.16459s0001 Cagra.16459s0003 Cagra.1655s0011 Cagra.1655s0014 Cagra.1655s0016 Cagra.1655s0029 Cagra.1655s0034 Cagra.1655s0057 Cagra.1657s0004 Cagra.1658s0009 Cagra.1658s0011 Cagra.1663s0007 Cagra.16701s0001
Cagra.1670s0009 Cagra.1670s0023 Cagra.1671s0040 Cagra.1671s0041 Cagra.1671s0045 Cagra.1671s0067 Cagra.1671s0075 Cagra.1671s0090 Cagra.1671s0119 Cagra.1671s0127 Cagra.1671s0135 Cagra.1671s0173 Cagra.1671s0176 Cagra.1671s0195 Cagra.1671s0196 Cagra.1671s0200 Cagra.1671s0243 Cagra.1671s0267 Cagra.1671s0293 Cagra.1671s0333 Cagra.1671s0383 Cagra.1671s0386 Cagra.16778s0004 Cagra.1681s0009 Cagra.1681s0051
Cagra.1695s0009 Cagra.1695s0024 Cagra.1696s0026 Cagra.1696s0027 Cagra.1696s0038 Cagra.1699s0002 Cagra.1707s0008 Cagra.1707s0009 Cagra.17208s0001 Cagra.1721s0003 Cagra.1725s0047 Cagra.1725s0097 Cagra.1725s0098 Cagra.1725s0106 Cagra.1725s0117 Cagra.1725s0120 Cagra.1725s0126 Cagra.1725s0139 Cagra.17308s0001 Cagra.17309s0001 Cagra.1735s0003 Cagra.1742s0013 Cagra.1742s0024 Cagra.1744s0025 Cagra.1744s0026
Cagra.1752s0001 Cagra.1757s0005 Cagra.1757s0023 Cagra.17705s0001 Cagra.1772s0008 Cagra.1772s0017 Cagra.1772s0018 Cagra.1777s0038 Cagra.17899s0005 Cagra.17923s0002 Cagra.17944s0003 Cagra.18110s0002 Cagra.18121s0009 Cagra.1822s0001 Cagra.1822s0043 Cagra.1822s0045 Cagra.1822s0056 Cagra.1822s0062 Cagra.1822s0073 Cagra.1822s0081 Cagra.18315s0007 Cagra.1838s0022 Cagra.1838s0024 Cagra.1838s0028 Cagra.1850s0006
Cagra.1850s0012 Cagra.1850s0039 Cagra.18574s0002 Cagra.18742s0003 Cagra.1891s0028 Cagra.1905s0007 Cagra.1912s0009 Cagra.1914s0023 Cagra.1914s0032 Cagra.1917s0001 Cagra.1917s0002 Cagra.1917s0011 Cagra.1917s0020 Cagra.1945s0007 Cagra.1948s0001 Cagra.1950s0002 Cagra.19576s0001 Cagra.19594s0001 Cagra.1961s0018 Cagra.1961s0063 Cagra.1961s0073 Cagra.1961s0093 Cagra.1961s0094 Cagra.1968s0069 Cagra.1968s0084
Cagra.1968s0120 Cagra.1968s0135 Cagra.1968s0137 Cagra.1968s0148 Cagra.1968s0152 Cagra.1972s0003 Cagra.1981s0028 Cagra.1986s0001 Cagra.1986s0010 Cagra.1995s0005 Cagra.2007s0022 Cagra.2007s0024 Cagra.2007s0039 Cagra.20176s0001 Cagra.20270s0001 Cagra.2027s0008 Cagra.2064s0006 Cagra.20650s0002 Cagra.2093s0016 Cagra.20943s0004 Cagra.2097s0014 Cagra.2098s0020 Cagra.2098s0022 Cagra.2098s0041 Cagra.2098s0062
Cagra.2104s0001 Cagra.2104s0012 Cagra.21079s0001 Cagra.2117s0013 Cagra.2117s0049 Cagra.2117s0062 Cagra.2117s0074 Cagra.2129s0004 Cagra.21374s0001 Cagra.2145s0007 Cagra.21528s0001 Cagra.2154s0002 Cagra.2154s0003 Cagra.2171s0003 Cagra.2171s0004 Cagra.2172s0002 Cagra.2175s0028 Cagra.2175s0042 Cagra.21766s0001 Cagra.2179s0025 Cagra.2179s0040 Cagra.2179s0044 Cagra.2181s0015 Cagra.21903s0001 Cagra.2192s0006
Cagra.22034s0001 Cagra.2204s0002 Cagra.2213s0001 Cagra.2231s0006 Cagra.2233s0002 Cagra.2235s0013 Cagra.2235s0016 Cagra.2235s0018 Cagra.2235s0031 Cagra.2236s0009 Cagra.2236s0028 Cagra.2236s0034 Cagra.2236s0045 Cagra.2238s0062 Cagra.2238s0103 Cagra.2238s0106 Cagra.2238s0109 Cagra.2240s0003 Cagra.2240s0015 Cagra.2240s0045 Cagra.22468s0001 Cagra.2248s0002 Cagra.2248s0019 Cagra.2248s0025 Cagra.2252s0019
Cagra.2261s0005 Cagra.2261s0010 Cagra.2275s0001 Cagra.2281s0004 Cagra.2281s0007 Cagra.2281s0009 Cagra.2281s0015 Cagra.2300s0003 Cagra.2300s0005 Cagra.2306s0034 Cagra.2310s0015 Cagra.23149s0001 Cagra.2333s0001 Cagra.2337s0009 Cagra.2346s0006 Cagra.2346s0007 Cagra.2346s0014 Cagra.2350s0001 Cagra.2350s0017 Cagra.2350s0023 Cagra.2350s0034 Cagra.2350s0037 Cagra.2350s0038 Cagra.2350s0052 Cagra.2350s0055
Cagra.2350s0057 Cagra.2350s0068 Cagra.2350s0080 Cagra.2350s0088 Cagra.2364s0001 Cagra.2374s0053 Cagra.2381s0003 Cagra.2381s0004 Cagra.2381s0007 Cagra.23824s0001 Cagra.2387s0009 Cagra.23907s0008 Cagra.24049s0003 Cagra.24049s0008 Cagra.2407s0007 Cagra.2418s0008 Cagra.2418s0019 Cagra.2418s0020 Cagra.2418s0021 Cagra.2420s0011 Cagra.2428s0002 Cagra.24333s0004 Cagra.24333s0005 Cagra.2438s0003 Cagra.2438s0004
Cagra.2438s0010 Cagra.2438s0019 Cagra.2438s0043 Cagra.2453s0012 Cagra.2460s0036 Cagra.2460s0051 Cagra.2471s0022 Cagra.2471s0039 Cagra.2471s0049 Cagra.2471s0056 Cagra.24722s0001 Cagra.24786s0001 Cagra.2481s0004 Cagra.2481s0015 Cagra.2489s0004 Cagra.2489s0005 Cagra.2495s0006 Cagra.2495s0011 Cagra.2495s0013 Cagra.2495s0033 Cagra.25006s0001 Cagra.2506s0001 Cagra.2515s0021 Cagra.2515s0023 Cagra.2515s0025
Cagra.2515s0031 Cagra.2515s0039 Cagra.2515s0047 Cagra.2515s0059 Cagra.2515s0074 Cagra.2516s0008 Cagra.2516s0009 Cagra.2516s0010 Cagra.2516s0020 Cagra.2516s0028 Cagra.25274s0001 Cagra.2552s0001 Cagra.2552s0011 Cagra.2552s0026 Cagra.2552s0027 Cagra.2584s0003 Cagra.2584s0007 Cagra.25917s0008 Cagra.25977s0001 Cagra.2615s0001 Cagra.2622s0028 Cagra.2622s0045 Cagra.26248s0001 Cagra.2625s0008 Cagra.2625s0013
Cagra.2629s0006 Cagra.2636s0002 Cagra.2636s0012 Cagra.2636s0021 Cagra.2641s0009 Cagra.2641s0020 Cagra.2662s0004 Cagra.2662s0008 Cagra.26726s0002 Cagra.2675s0013 Cagra.2692s0008 Cagra.2692s0027 Cagra.2692s0028 Cagra.27042s0002 Cagra.2714s0003 Cagra.27358s0001 Cagra.2736s0001 Cagra.2757s0001 Cagra.2771s0006 Cagra.2771s0012 Cagra.2774s0006 Cagra.2774s0007 Cagra.2774s0010 Cagra.2774s0015 Cagra.2776s0012
Cagra.2776s0017 Cagra.2776s0021 Cagra.2805s0001 Cagra.28253s0001 Cagra.2826s0002 Cagra.28338s0001 Cagra.28393s0001 Cagra.2848s0003 Cagra.2848s0009 Cagra.2848s0017 Cagra.2848s0024 Cagra.2848s0025 Cagra.2848s0047 Cagra.2848s0055 Cagra.2848s0084 Cagra.2849s0016 Cagra.2849s0017 Cagra.28728s0001 Cagra.28935s0001 Cagra.29035s0001 Cagra.2905s0006 Cagra.29212s0001 Cagra.2925s0007 Cagra.2925s0032 Cagra.2925s0038
Cagra.2935s0015 Cagra.2954s0008 Cagra.2954s0011 Cagra.2961s0013 Cagra.2961s0025 Cagra.2961s0033 Cagra.2961s0042 Cagra.2968s0012 Cagra.2969s0005 Cagra.2969s0007 Cagra.2969s0013 Cagra.2991s0004 Cagra.2991s0030 Cagra.2991s0057 Cagra.3050s0003 Cagra.3125s0006 Cagra.3126s0009 Cagra.3126s0021 Cagra.3132s0027 Cagra.3132s0028 Cagra.3138s0008 Cagra.3138s0009 Cagra.3145s0004 Cagra.3166s0020 Cagra.3166s0035
Cagra.3166s0039 Cagra.3166s0046 Cagra.3166s0051 Cagra.3181s0009 Cagra.3217s0002 Cagra.3262s0016 Cagra.3262s0018 Cagra.3262s0027 Cagra.3264s0015 Cagra.3264s0016 Cagra.3271s0002 Cagra.3304s0001 Cagra.3339s0001 Cagra.3343s0003 Cagra.3346s0005 Cagra.3356s0011 Cagra.3356s0040 Cagra.3356s0059 Cagra.3356s0060 Cagra.3356s0093 Cagra.3359s0002 Cagra.3359s0005 Cagra.3364s0002 Cagra.3364s0004 Cagra.3364s0011
Cagra.3366s0010 Cagra.3366s0011 Cagra.3366s0023 Cagra.3373s0017 Cagra.3373s0018 Cagra.3373s0025 Cagra.3373s0026 Cagra.3373s0062 Cagra.3380s0007 Cagra.3395s0006 Cagra.3413s0003 Cagra.3427s0006 Cagra.3432s0007 Cagra.3432s0011 Cagra.3434s0003 Cagra.3434s0004 Cagra.3449s0008 Cagra.3467s0045 Cagra.3467s0052 Cagra.3474s0007 Cagra.3501s0003 Cagra.3501s0005 Cagra.3501s0021 Cagra.3501s0027 Cagra.3501s0048
Cagra.3501s0123 Cagra.3501s0125 Cagra.3501s0136 Cagra.3501s0146 Cagra.3501s0158 Cagra.3501s0160 Cagra.3501s0172 Cagra.3514s0011 Cagra.3517s0028 Cagra.3517s0034 Cagra.3517s0035 Cagra.3517s0041 Cagra.3517s0049 Cagra.3519s0013 Cagra.3519s0023 Cagra.3527s0010 Cagra.3527s0033 Cagra.3527s0052 Cagra.3527s0062 Cagra.3528s0004 Cagra.3528s0010 Cagra.3542s0002 Cagra.3573s0005 Cagra.3628s0011 Cagra.3631s0014
Cagra.3631s0015 Cagra.3631s0018 Cagra.3641s0009 Cagra.3675s0008 Cagra.3675s0015 Cagra.3675s0016 Cagra.3678s0009 Cagra.3706s0012 Cagra.3706s0020 Cagra.3706s0028 Cagra.3706s0055 Cagra.3744s0001 Cagra.3744s0006 Cagra.3745s0012 Cagra.3756s0003 Cagra.3782s0008 Cagra.3782s0027 Cagra.3782s0032 Cagra.3790s0001 Cagra.3790s0015 Cagra.3793s0007 Cagra.3807s0002 Cagra.3807s0017 Cagra.3812s0002 Cagra.3821s0003
Cagra.3823s0012 Cagra.3823s0018 Cagra.3823s0019 Cagra.3823s0020 Cagra.3834s0008 Cagra.3834s0009 Cagra.3839s0012 Cagra.3862s0003 Cagra.3910s0007 Cagra.3924s0001 Cagra.3954s0037 Cagra.3957s0020 Cagra.4003s0015 Cagra.4003s0018 Cagra.4003s0028 Cagra.4003s0043 Cagra.4003s0046 Cagra.4006s0005 Cagra.4006s0032 Cagra.4031s0023 Cagra.4044s0003 Cagra.4082s0017 Cagra.4085s0005 Cagra.4091s0026 Cagra.4093s0024
Cagra.4093s0028 Cagra.4097s0002 Cagra.4137s0011 Cagra.4137s0017 Cagra.4137s0018 Cagra.4137s0029 Cagra.4138s0006 Cagra.4138s0009 Cagra.4153s0015 Cagra.4153s0021 Cagra.4169s0016 Cagra.4205s0001 Cagra.4214s0001 Cagra.4222s0003 Cagra.4239s0001 Cagra.4239s0002 Cagra.4243s0003 Cagra.4243s0011 Cagra.4243s0016 Cagra.4268s0001 Cagra.4268s0003 Cagra.4273s0003 Cagra.4273s0006 Cagra.4273s0007 Cagra.4297s0003
Cagra.4306s0015 Cagra.4326s0009 Cagra.4327s0009 Cagra.4344s0002 Cagra.4348s0006 Cagra.4354s0009 Cagra.4379s0001 Cagra.4395s0050 Cagra.4395s0052 Cagra.4395s0063 Cagra.4395s0075 Cagra.4395s0078 Cagra.4395s0089 Cagra.4395s0101 Cagra.4395s0112 Cagra.4395s0130 Cagra.4395s0155 Cagra.4395s0159 Cagra.4395s0188 Cagra.4395s0192 Cagra.4396s0015 Cagra.4396s0019 Cagra.4399s0009 Cagra.4399s0018 Cagra.4431s0002
Cagra.4440s0005 Cagra.4440s0007 Cagra.4441s0001 Cagra.4491s0005 Cagra.4538s0002 Cagra.4538s0004 Cagra.4554s0003 Cagra.4609s0003 Cagra.4622s0004 Cagra.4663s0001 Cagra.4686s0011 Cagra.4694s0001 Cagra.4694s0006 Cagra.4694s0007 Cagra.4764s0002 Cagra.4849s0006 Cagra.4894s0003 Cagra.4894s0012 Cagra.4894s0018 Cagra.4909s0008 Cagra.4909s0015 Cagra.4909s0028 Cagra.4923s0006 Cagra.4923s0007 Cagra.4925s0002
Cagra.4939s0001 Cagra.5013s0005 Cagra.5013s0006 Cagra.5017s0002 Cagra.5059s0004 Cagra.5118s0040 Cagra.5118s0041 Cagra.5118s0046 Cagra.5131s0010 Cagra.5146s0001 Cagra.5180s0003 Cagra.5198s0005 Cagra.5249s0004 Cagra.5249s0009 Cagra.5249s0010 Cagra.5249s0027 Cagra.5253s0002 Cagra.5323s0014 Cagra.5323s0016 Cagra.5325s0001 Cagra.5346s0002 Cagra.5392s0002 Cagra.5392s0003 Cagra.5404s0003 Cagra.5414s0031
Cagra.5414s0048 Cagra.5414s0055 Cagra.5414s0057 Cagra.5414s0059 Cagra.5414s0060 Cagra.5441s0001 Cagra.5447s0002 Cagra.5478s0003 Cagra.5497s0011 Cagra.5518s0001 Cagra.5575s0006 Cagra.5641s0012 Cagra.5641s0050 Cagra.5641s0060 Cagra.5641s0065 Cagra.5647s0018 Cagra.5647s0033 Cagra.5647s0034 Cagra.5647s0035 Cagra.5647s0040 Cagra.5647s0041 Cagra.5647s0042 Cagra.5650s0009 Cagra.5862s0011 Cagra.5862s0023
Cagra.5893s0001 Cagra.5905s0008 Cagra.5950s0003 Cagra.6011s0001 Cagra.6011s0009 Cagra.6011s0019 Cagra.6011s0021 Cagra.6011s0022 Cagra.6016s0001 Cagra.6019s0008 Cagra.6031s0001 Cagra.6133s0029 Cagra.6160s0031 Cagra.6164s0004 Cagra.6169s0002 Cagra.6170s0019 Cagra.6197s0005 Cagra.6207s0004 Cagra.6254s0014 Cagra.6254s0047 Cagra.6263s0006 Cagra.6263s0009 Cagra.6263s0010 Cagra.6307s0003 Cagra.6321s0001
Cagra.6357s0003 Cagra.6357s0008 Cagra.6372s0008 Cagra.6400s0001 Cagra.6400s0004 Cagra.6420s0001 Cagra.6431s0002 Cagra.6539s0003 Cagra.6571s0003 Cagra.6571s0006 Cagra.6617s0006 Cagra.6617s0009 Cagra.6622s0003 Cagra.6624s0039 Cagra.6624s0040 Cagra.6624s0041 Cagra.6624s0042 Cagra.6657s0002 Cagra.6722s0001 Cagra.6757s0002 Cagra.6757s0005 Cagra.6777s0002 Cagra.6777s0005 Cagra.6777s0027 Cagra.6777s0028
Cagra.6788s0005 Cagra.6788s0008 Cagra.6814s0003 Cagra.6814s0004 Cagra.6845s0011 Cagra.6845s0038 Cagra.6849s0004 Cagra.6857s0004 Cagra.6942s0027 Cagra.6942s0029 Cagra.6942s0034 Cagra.6942s0040 Cagra.6952s0011 Cagra.6952s0024 Cagra.6989s0002 Cagra.6989s0003 Cagra.7002s0001 Cagra.7028s0002 Cagra.7042s0002 Cagra.7048s0005 Cagra.7055s0002 Cagra.7079s0005 Cagra.7090s0001 Cagra.7094s0025 Cagra.7094s0026
Cagra.7102s0004 Cagra.7167s0004 Cagra.7199s0001 Cagra.7234s0006 Cagra.7242s0001 Cagra.7242s0002 Cagra.7242s0005 Cagra.7250s0010 Cagra.7354s0001 Cagra.7354s0002 Cagra.7354s0006 Cagra.7354s0011 Cagra.7354s0012 Cagra.7365s0008 Cagra.7393s0002 Cagra.7393s0013 Cagra.7393s0014 Cagra.7526s0004 Cagra.7526s0014 Cagra.7526s0015 Cagra.7526s0017 Cagra.7526s0018 Cagra.7597s0002 Cagra.7658s0001 Cagra.7690s0001
Cagra.7786s0004 Cagra.7865s0021 Cagra.7974s0008 Cagra.7985s0003 Cagra.7993s0008 Cagra.7993s0014 Cagra.8005s0001 Cagra.8005s0013 Cagra.8005s0017 Cagra.8085s0006 Cagra.8111s0004 Cagra.8111s0006 Cagra.8123s0004 Cagra.8153s0004 Cagra.8193s0002 Cagra.8320s0001 Cagra.8367s0005 Cagra.8477s0014 Cagra.8623s0001 Cagra.8641s0001 Cagra.8690s0001 Cagra.8766s0001 Cagra.8766s0002 Cagra.8766s0007 Cagra.8807s0001
Cagra.8874s0010 Cagra.8940s0001 Cagra.8967s0012 Cagra.8967s0013 Cagra.8996s0015 Cagra.9017s0008 Cagra.9128s0004 Cagra.9128s0005 Cagra.9209s0001 Cagra.9217s0026 Cagra.9323s0003 Cagra.9327s0001 Cagra.9457s0004 Cagra.9490s0017 Cagra.9501s0009 Cagra.9536s0002 Cagra.9553s0007 Cagra.9611s0001 Cagra.9701s0001 Cagra.9729s0002 Cagra.9801s0016 Cagra.9939s0002 Cagra.9954s0002 Cagra.9972s0001

Regulon: Cagra.1757s0004 targets
